Glycerophospholipid metabolism in Bacillus sanguinis
Subsystem of 2817476.3 (emmamglass/ProbioticsAndWomensHealth), a genome-scale metabolic model of Bacillus sanguinis. It holds 25 reactions and 33 genes.
The model file names no subsystems; reactions are grouped by the subsystem or pathway that their identifiers have in BiGG, VMH, KEGG or MetaCyc, so a group may be only a fragment of its pathway.
The model names genes by KEGG entries, such as bcr:BCAH187_A4471. These are probably homologs, not this organism's own genes.

reaction | equation | compartment | EC | gene rule | PMID
rxn06090_c: Phsophatidyl-L-serine carboxy-lyase | ps_BS + H+ <=> Phosphatidylethanolamine + CO2 | cytosol | 4.1.1.65 | bcr:BCAH187_A4471 or laj:A0128_11655 or lmay:DPV73_12325 or lis:LIL_11488 or lbj:LBJ_1632 | -
rxn06086_c: Phosphatidylethanolamine phosphatidohydrolase | H2O + Phosphatidylethanolamine <=> H+ + Aminoethanol + 1,2-diacyl-sn-glycerol 3-phosphate | cytosol | 3.1.4.4 | mah:MEALZ_1687 or hna:Hneap_2217 or fsi:Flexsi_0525 | -
rxn05963_c: Phosphatidylcholine phosphatidohydrolase | Lecithin + H2O <=> H+ + Choline + 1,2-diacyl-sn-glycerol 3-phosphate | cytosol | 3.1.4.4 | mah:MEALZ_1687 or hna:Hneap_2217 or fsi:Flexsi_0525 | -
rxn06043_c: CTP:phosphatidate cytidyltransferase | CTP + 1,2-diacyl-sn-glycerol 3-phosphate <=> PPi + CDP-diacylglycerol | cytosol | 2.7.7.41 | bwd:CT694_20580 | -
rxn06045_c: CDPdiacylglycerol:sn-glycerol-3-phosphate 3-phosphatidyltransferase | Glycerol-3-phosphate + CDP-diacylglycerol <=> CMP + H+ + Phosphatidylglycerophosphate | cytosol | 2.7.8.5 | ban:BA_3917 | -
rxn06080_c: Phosphatidylglycerophosphate phosphohydrolase | Phosphatidylglycerophosphate + H2O <=> Phosphate + Phosphatidylglycerol | cytosol | 3.1.3.27 | bcz:BCE33L2088 or bpu:BPUM_2891 | -
rxn07267_c: cardiolipin synthase | 2 Phosphatidylglycerol <=> Glycerol + Cardiolipin | cytosol | 2.7.8.- | bty:Btoyo_3831 or bcu:BCAH820_0680 or xph:XppCFBP6546_13635 or rue:DT065_05645 or bcr:BCAH187_A2155 or bwd:CT694_28735 or btf:YBT020_09400 | -
rxn06079_c: Phosphatidylglycerol cholinephosphohydrolase | Phosphatidylglycerol + H2O <=> H+ + Glycerol-3-phosphate + 1,2-Diacyl-sn-glycerol | cytosol | 3.1.4.3 | bcz:BCE33L0588 | -
rxn37873_c: 1.1.1.8-RXN | Glycerol-3-phosphate + NAD <=> Glycerone-phosphate + NADH + H+ | cytosol | 1.1.1.8, 1.1.1.94 | bans:BAPAT_1441 | -
rxn31786_c: Glycerol-3-Phosphate Dehydrogenase (Nad(P)+)-(Nadp) | NADP + Glycerol-3-phosphate <=> NADPH + H+ + Glycerone-phosphate | cytosol | 1.1.1.94 | bans:BAPAT_1441 | -
rxn28327_c: RXN-6841 | FAD + Glycerol-3-phosphate <=> Glycerone-phosphate + FADH2 | cytosol | 1.1.5.3, 1.1.99.5 | btb:BMB171_C0911 | -
rxn11998_c: Geranylgeranyl Diphosphate:Sn-Glyceryl Phosphate Geranylgeranyltransferase | Glycerol-3-phosphate + Geranylgeranyl diphosphate => sn-3-O-(Geranylgeranyl)glycerol 1-phosphate + PPi + H+ | cytosol | 2.5.1.41 | afu:AF_0403 | -
rxn00621_c: CTP:sn-glycerol-3-phosphate cytidylyltransferase | CTP + Glycerol-3-phosphate <=> PPi + CDPglycerol | cytosol | 2.7.7.39 | - | -
rxn06087_c: Phosphatidylethanolamine Ethanolaminephosphohydrolase | H2O + Phosphatidylethanolamine <=> Phosphoethanolamine + H+ + 1,2-Diacyl-sn-glycerol | cytosol | 3.1.4.3 | bcz:BCE33L0588 | -
rxn06088_c: Phosphatidylethanolamine 2-acylhydrolase | H2O + Phosphatidylethanolamine <=> L-2-Lysophosphatidylethanolamine + Carboxylic acid + H+ | cytosol | 3.1.1.4 | amac:MASE_11915 or ome:OLMES_3852 | -
rxn02450_c: L-2-Lysophosphatidylethanolamine aldehydohydrolase | L-1-Lysophosphatidylethanolamine + H2O <=> Carboxylic acid + H+ + Glycerophosphoethanolamine | cytosol | 3.1.1.5 | dal:Dalk_2094 | -
rxn06375_c: 1-Acyl-sn-glycero-3-phosphoethanolamine aldehydohydrolase | H2O + L-2-Lysophosphatidylethanolamine <=> Carboxylic acid + H+ + Glycerophosphoethanolamine | cytosol | 3.1.1.5 | dal:Dalk_2094 | -
rxn15666_c: 2-Lysophosphatidylcholine Acylhydrolase | H2O + 2-Lysolecithin <=> Carboxylic acid + H+ + Glycerophosphocholine | cytosol | 3.1.1.5 | dal:Dalk_2094 | -
rxn33398_c: Sn-Glycero-3-Phosphocholine Glycerophosphohydrolase | Glycerophosphocholine + H2O => Choline + H+ + Glycerol-3-phosphate | cytosol | 3.1.4.2, 3.1.4.46 | bat:BAS0560 or bcq:BCQ_3956 or bcf:bcf_13095 or btk:BT9727_2446 or bcer:BCK_17745 or bwd:CT694_28880 | -
rxn15365_c: 2-Acyl-sn-glycero-3-phosphocholine acylhydrolase | 3-Lysolecithin + H2O <=> H+ + Glycerophosphocholine + Fatty acid | cytosol | 3.1.1.5 | dal:Dalk_2094 | -
rxn15169_c: Phosphatidylcholine 2-acylhydrolase | H2O + Lecithin <=> 2-Lysolecithin + H+ + Fatty acid | cytosol | 3.1.1.4 | amac:MASE_11915 or ome:OLMES_3852 | -
rxn29959_c: Glycerophosphodiester phosphodiesterase (Glycerophosphoethanolamine) | Glycerophosphoethanolamine + H2O => Aminoethanol + H+ + Glycerol-3-phosphate | cytosol | 3.1.4.2, 3.1.4.46 | bat:BAS0560 or bcq:BCQ_3956 or bcf:bcf_13095 or btk:BT9727_2446 or bcer:BCK_17745 or bwd:CT694_28880 | -
rxn06091_c: S-Adenosyl-L-methionine:phosphatidylethanolamine N-methyltransferase | S-Adenosyl-L-methionine + Phosphatidylethanolamine <=> Phosphatidyl-N-methylethanolamine + S-Adenosyl-homocysteine + H+ | cytosol | 2.1.1.17 | bcer:BCK_11015 | -
rxn32753_c: S-Adenosyl-L-Methionine:Phosphatidyl-N-Dimethylethanolamine N-Methyltransferase | Phosphatidyl-N-dimethylethanolamine + S-Adenosyl-L-methionine <=> S-Adenosyl-homocysteine + H+ + Lecithin | cytosol | 2.1.1.71 | bcer:BCK_11015 | -
rxn33063_c: Phosphatidyl-N-Methylethanolamine N-Methyltransferase | S-Adenosyl-L-methionine + Phosphatidyl-N-methylethanolamine <=> S-Adenosyl-homocysteine + H+ + Phosphatidyl-N-dimethylethanolamine | cytosol | 2.1.1.71 | bcer:BCK_11015 | -